FoF1-type ATP synthase in Homoserinibacter YIM 151385

Genome GCF_027912415.1 (Actinomycetota); 8 of 12 orthologous groups present.

- AtpA, FoF1-type ATP synthase, alpha subunit (COG0056; EC 7.1.2.2): OF852_RS01525 (WP_271120053.1, 545 aa)
  ATP + H2O + 4 H(+)(in) = ADP + phosphate + 5 H(+)(out)
- AtpD, FoF1-type ATP synthase, beta subunit (COG0055; EC 7.1.2.2): OF852_RS01535 (WP_271120055.1, 486 aa)
  ATP + H2O + 4 H(+)(in) = ADP + phosphate + 5 H(+)(out)
- AtpG, FoF1-type ATP synthase, gamma subunit (COG0224; EC 7.1.2.2): OF852_RS01530 (WP_271120054.1, 298 aa)
  ATP + H2O + 4 H(+)(in) = ADP + phosphate + 5 H(+)(out)
- AtpH, FoF1-type ATP synthase, delta subunit (COG0712; EC 7.1.2.2): OF852_RS01520 (WP_271120052.1, 261 aa)
  ATP + H2O + 4 H(+)(in) = ADP + phosphate + 5 H(+)(out)
- AtpC, FoF1-type ATP synthase, epsilon subunit (COG0355; EC 7.1.2.2): OF852_RS01540 (WP_271120056.1, 86 aa)
  ATP + H2O + 4 H(+)(in) = ADP + phosphate + 5 H(+)(out)
- AtpB, FoF1-type ATP synthase, membrane subunit a (COG0356; EC 7.1.2.2): OF852_RS01505 (WP_271120049.1, 273 aa)
  ATP + H2O + 4 H(+)(in) = ADP + phosphate + 5 H(+)(out)
- AtpF, FoF1-type ATP synthase, membrane subunit b or b' (COG0711; EC 7.1.2.2): OF852_RS01515 (WP_271120051.1, 188 aa)
  ATP + H2O + 4 H(+)(in) = ADP + phosphate + 5 H(+)(out)
- AtpE, FoF1-type ATP synthase, membrane subunit c/Archaeal/vacuolar-type H+-ATPase, subunit K (COG0636; EC 7.1.2.2): OF852_RS01510 (WP_271120050.1, 74 aa)
  ATP + H2O + 4 H(+)(in) = ADP + phosphate + 5 H(+)(out)
Not found in this genome: AtpI (COG3312), AtpZ (COG5336), Atp1 (COG5756), AtpR (COG5757)
